# Vesicle trafficking > ER export trafficking > protein cargo receptor activities > P24 GPI-anchor protein cargo receptor complex > component p24-beta

Organism: Carica papaya
Source: MapMan bin assignment (PLAZA 5.0)

Genes assigned to this bin (3):
- Cpa.g.sc12.120
- Cpa.g.sc211.37
- Cpa.g.sc44.126

Identifier: 22.1.2.1.1
Parent bin: Vesicle trafficking > ER export trafficking > protein cargo receptor activities > P24 GPI-anchor protein cargo receptor complex
